Retinol metabolism - Tachysurus fulvidraco (yellow catfish)
KEGG pathway tfd00830
Organism: Tachysurus fulvidraco (yellow catfish) (Eukaryotes > Animals > Fishes > Siluriformes)
Projected from a reference pathway through KEGG orthologs, so not all of it need apply to this organism.
Class: Metabolism > Metabolism of cofactors and vitamins

Reactions:
- beta-Carotene => Retinal. beta-Carotene + Oxygen <=> 2 Retinal (R00032, EC 1.13.11.63). Catalysed by beta-carotene 15,15'-dioxygenase: bco1l (113646642), bco1 (113646782).
- Retinal => Retinoate. Retinal + NAD+ + H2O <=> Retinoate + NADH + H+ (R02123, EC 1.2.1.36). Catalysed by retinal dehydrogenase: aldh1a2 (113636797), aldh1a3 (113654168).
- Retinoate => all-trans-Retinoyl-beta-glucuronide. Retinoate + UDP-glucuronate <=> all-trans-Retinoyl-beta-glucuronide + UDP (R02902, EC 2.4.1.17). Catalysed by glucuronosyltransferase: 113641170, ugt5e1 (113642642), 113647049, ugt5f1 (113650819), 113651704, 113651705, 113653159, 113654019, 113654020, 113654065, ugt5g1 (113663224).
- Retinoate => all-trans-18-Hydroxyretinoic acid. Retinoate + [Reduced NADPH---hemoprotein reductase] + Oxygen <=> all-trans-18-Hydroxyretinoic acid + [Oxidized NADPH---hemoprotein reductase] + H2O (R08390, EC 1.14.14.-). Catalysed by cytochrome P450 family 26 subfamily A: cyp26a1 (113641132); cytochrome P450 family 26 subfamily B: cyp26b1 (113635190); cytochrome P450 family 26 subfamily C: cyp26c1 (113662509).
- Retinoate => all-trans-4-Hydroxyretinoic acid. Retinoate + [Reduced NADPH---hemoprotein reductase] + Oxygen <=> all-trans-4-Hydroxyretinoic acid + [Oxidized NADPH---hemoprotein reductase] + H2O (R08392, EC 1.14.14.-). Catalysed by cytochrome P450 family 26 subfamily A: cyp26a1; cytochrome P450 family 26 subfamily B: cyp26b1; cytochrome P450 family 26 subfamily C: cyp26c1.
- Retinal => Retinoate. Retinal + Oxygen + H2O <=> Retinoate + Hydrogen peroxide (R02125, EC 1.2.3.1). Catalysed by aldehyde oxidase: aox6 (113649223).
- 11-cis-Retinal <=> 11-cis-Retinol. 11-cis-Retinol + NAD+ <=> 11-cis-Retinal + NADH + H+ (R03048, EC 1.1.1.315, 1.1.1.-). Catalysed by 11-cis-retinol dehydrogenase / 3alpha-hydroxysteroid dehydrogenase: rdh5 (113639090); retinol dehydrogenase 10: rdh10b (113640294), rdh10a (113661557).
- 11-cis-Retinol => 11-cis-Retinyl palmitate. Palmitoyl-CoA + 11-cis-Retinol <=> CoA + 11-cis-Retinyl palmitate (R08381, EC 2.3.1.76). Catalysed by diacylglycerol O-acyltransferase 1: dgat1b (113644625), dgat1a (113648068).
- 11-cis-Retinol => 11-cis-Retinyl palmitate. Palmitoylphosphatidylcholine + 11-cis-Retinol <=> 11-cis-Retinyl palmitate + 2-Acyl-sn-glycero-3-phosphocholine (R08389, EC 2.3.1.135). Catalysed by phosphatidylcholine-retinol O-acyltransferase: lrata (113634831), 113652968, lratb.2 (113652969).
- 11-cis-Retinal <=> 11-cis-Retinol. 11-cis-Retinol + NADP+ <=> 11-cis-Retinal + NADPH + H+ (R08380, EC 1.1.1.-). Catalysed by retinol dehydrogenase 10: rdh10b, rdh10a.
- 9-cis-Retinol <=> 9-cis-Retinal. 9-cis-Retinol + NAD+ <=> 9-cis-Retinal + NADH + H+ (R08382, EC 1.1.1.315). Catalysed by 11-cis-retinol dehydrogenase / 3alpha-hydroxysteroid dehydrogenase: rdh5.
- 9-cis-Retinal => 9-cis-Retinoic acid. 9-cis-Retinal + Oxygen + H2O <=> 9-cis-Retinoic acid + Hydrogen peroxide (R08384, EC 1.2.3.1). Catalysed by aldehyde oxidase: aox6.
- 9-cis-Retinal => 9-cis-Retinoic acid. 9-cis-Retinal + NAD+ + H2O <=> 9-cis-Retinoic acid + NADH + H+ (R08385, EC 1.2.1.36). Catalysed by retinal dehydrogenase: aldh1a2, aldh1a3.
- 9-cis-Retinol <=> 9-cis-Retinal. 9-cis-Retinol + NADP+ <=> 9-cis-Retinal + NADPH + H+ (R08383, EC 1.1.1.-). Catalysed by dehydrogenase/reductase SDR family member 4: dhrs4 (113663206); retinol dehydrogenase 12: crdhl (113644378), rdh12l (113644813), rdh12 (113656105), si:dkey-94e7.2 (113657566), crdh (113661573).
- Retinol <=> Retinal. Retinol + NAD+ <=> Retinal + NADH + H+ (R02124, EC 1.1.1.1, 1.1.1.105). Catalysed by S-(hydroxymethyl)glutathione dehydrogenase / alcohol dehydrogenase: 113645065, adh5 (113652954), 113655026, 113655030; all-trans-retinol dehydrogenase (NAD+): sdr16c5a (113650157), sdr16c5b (113657443); dehydrogenase/reductase SDR family member 7C: dhrs7ca (113639626), dhrs7cb (113662664).
- Retinol => Retinyl ester. Acyl-CoA + Retinol <=> CoA + Retinyl ester (R02366, EC 2.3.1.76). Catalysed by diacylglycerol O-acyltransferase 1: dgat1b, dgat1a.
- Retinyl ester => Retinol. Retinyl palmitate + H2O <=> Retinol + Hexadecanoic acid (R02368, EC 3.1.1.-). Catalysed by patatin-like phospholipase domain-containing protein 4: pnpla4 (113652278).
- Retinol <=> Retinyl palmitate. Palmitoyl-CoA + Retinol <=> CoA + Retinyl palmitate (R02367, EC 2.3.1.76). Catalysed by diacylglycerol O-acyltransferase 1: dgat1b, dgat1a.
- Retinol => all-trans-13,14-Dihydroretinol. all-trans-13,14-Dihydroretinol + Acceptor <=> Retinol + Reduced acceptor (R07163, EC 1.3.99.23). Catalysed by all-trans-retinol 13,14-reductase: 113653612.
- Retinol <=> Retinal. Retinol + NADP+ <=> Retinal + NADPH + H+ (R08379, EC 1.1.1.300, 1.1.1.-). Catalysed by short-chain dehydrogenase/reductase 3: dhrs3b (113656474), dhrs3a (113658105); dehydrogenase/reductase SDR family member 4: dhrs4; retinol dehydrogenase 8: 113648123, rdh8b (113658464); retinol dehydrogenase 10: rdh10b, rdh10a; retinol dehydrogenase 12: crdhl, rdh12l, rdh12, si:dkey-94e7.2, crdh; retinol dehydrogenase 13: 113663715.
- Retinol => Retinyl ester. Phosphatidylcholine + Retinol <=> 2-Acyl-sn-glycero-3-phosphocholine + Retinyl ester (R08387, EC 2.3.1.135). Catalysed by phosphatidylcholine-retinol O-acyltransferase: lrata, 113652968, lratb.2.
- Retinyl ester => 11-cis-Retinol. Retinyl ester + H2O <=> 11-cis-Retinol + Fatty acid (R08388, EC 3.1.1.64). Catalysed by retinoid isomerohydrolase / lutein isomerase: rpe65a (113658413).
- Retinol => all-trans-3,4-Didehydroretinol. Retinol + 2 Reduced adrenal ferredoxin + 2 H+ + Oxygen <=> all-trans-3,4-Didehydroretinol + 2 Oxidized adrenal ferredoxin + 2 H2O (R11952, EC 1.14.19.53). Catalysed by all-trans-retinol 3,4-desaturase: cyp27c1 (113651072).
